MapMan bin: Cell wall organisation > cellulose > cellulose synthase complex (CSC) > microtubule-dependent CSC insertion > regulatory protein (CSI)
Species: Schrenkiella parvula
Database: MapMan bin assignment (PLAZA 5.0)
Identifier: 21.1.1.4.2
Parent bin: Cell wall organisation > cellulose > cellulose synthase complex (CSC) > microtubule-dependent CSC insertion

Genes assigned to this bin (3):
- Sp5g32620
- Sp1g33410
- Sp4g01210
